Tetrahydrofolate biosynthesis in Lactobacillus johnsonii N6.2

Class: Cofactor biosynthesis. Proteins placed by automatic annotation (unreviewed entries).

Sub-pathway: 5,6,7,8-tetrahydrofolate from 7,8-dihydrofolate
Step 1 of 1: dihydrofolate reductase (EC 1.5.1.3). Genes: T285_04010 (A0A7D9N623)
  (6S)-5,6,7,8-tetrahydrofolate + NADP(+) = 7,8-dihydrofolate + NADPH + H(+) [RHEA:15009]
